Organism: Elusimicrobium minutum Pei191. Proteins placed by automatic annotation (unreviewed entries).

Member: dTDP-4-dehydrorhamnose 3,5-epimerase (EC 5.1.3.13). Genes: Emin_0864 (B2KD23)
  dTDP-4-dehydro-6-deoxy-alpha-D-glucose = dTDP-4-dehydro-beta-L-rhamnose [RHEA:16969]

Pathway: dTDP-L-rhamnose biosynthesis (carbohydrate biosynthesis) in Elusimicrobium minutum Pei191.
